Bacterial cellulose biosynthesis in Paraburkholderia phymatum STM815

Class: Glycan metabolism. Proteins placed by automatic annotation (unreviewed entries).

Member: cellulose synthase (UDP-forming) (EC 2.4.1.12). Genes: Bphy_3256 (B2JS37)
  [(1->4)-beta-D-glucosyl](n) + UDP-alpha-D-glucose = [(1->4)-beta-D-glucosyl](n+1) + UDP + H(+) [RHEA:19929]
Other members. Genes: Bphy_3253 (B2JS34), Bphy_3255 (B2JS36)
